Gluconeogenesis in Bodo saltans

Class: Carbohydrate biosynthesis. Proteins placed by automatic annotation (unreviewed entries).

Member: triose-phosphate isomerase (EC 5.3.1.1). Genes: BSAL_85785 (A0A0S4J0S4)
  D-glyceraldehyde 3-phosphate = dihydroxyacetone phosphate [RHEA:18585]
Member: phosphoenolpyruvate carboxykinase (ATP) (EC 4.1.1.49). Genes: BSAL_36975 (A0A0S4JLJ3)
  oxaloacetate + ATP = phosphoenolpyruvate + ADP + CO2 [RHEA:18617]
